Transport, Outer Membrane Porin in Proteiniclasticum ruminis DSM 24773
Subsystem of EMBL GEMs Proteiniclasticum ruminis DSM 24773, a genome-scale metabolic model of Proteiniclasticum ruminis DSM 24773. It holds 66 reactions and 2 genes.
The model file names no subsystems; reactions are grouped by the subsystem or pathway that their identifiers have in BiGG, VMH, KEGG or MetaCyc, so a group may be only a fragment of its pathway.

- 3 Hydroxyphenylacetic acid [extracellular space] <=> 3 Hydroxyphenylacetic acid [periplasm]. 3 hydroxyphenylacetic acid transport via diffusion extracellular to periplasm, encoded by WP_081827651.1.
- N-Acetyl-D-glucosamine [extracellular space] <=> N-Acetyl-D-glucosamine [periplasm]. N-Acetyl-D-glucosamine transport via diffusion (extracellular to periplasm), no gene assigned.
- N-Acetylmuramate [extracellular space] => N-Acetylmuramate [periplasm]. N-acetylmuramate transport via diffusion (extracellular to periplasm), no gene assigned.
- Acetate [extracellular space] <=> Acetate [periplasm]. Acetate transport via diffusion (extracellular to periplasm), encoded by WP_031574185.1.
- Adenine [extracellular space] <=> Adenine [periplasm]. Adenine transport via diffusion (extracellular to periplasm), no gene assigned.
- Agmatine [extracellular space] <=> Agmatine [periplasm]. Agmatine transport via diffusion (extracellular to periplasm), no gene assigned.
- L-Arginine [extracellular space] <=> L-Arginine [periplasm]. L-arginine transport via diffusion (extracellular to periplasm), no gene assigned.
- Butyrate (n-C4:0) [extracellular space] <=> Butyrate (n-C4:0) [periplasm]. Butyrate transport via diffusion (extracellular to periplasm), encoded by WP_031574185.1.
- Calcium [extracellular space] <=> Calcium [periplasm]. Calcium (Ca+2) transport via diffusion (extracellular to periplasm) (EC 3.6.3.8), encoded by WP_031574185.1.
- Cadmium [extracellular space] <=> Cadmium [periplasm]. Cadmium (Cd+2) transport via diffusion (extracellular to periplasm), encoded by WP_031574185.1.
- Cys-Gly [extracellular space] <=> Cys-Gly [periplasm]. L-Cysteinylglycine transport via diffusion (extracellular to periplasm), no gene assigned.
- Choline [extracellular space] <=> Choline [periplasm]. Choline transport via diffusion (extracellular to periplasm), no gene assigned.
- Cellobiose [extracellular space] <=> Cellobiose [periplasm]. Cellobiose transport transport via diffusion extracellular to periplasm, encoded by WP_081827651.1.
- Cellobiose [periplasm] => Cellobiose [cytosol]. Cellobiose transport via permease, no gene assigned.
- Chloride [extracellular space] <=> Chloride [periplasm]. Chloride (Cl-1) transport via diffusion (extracellular to periplasm), encoded by WP_031574185.1.
- CO2 [extracellular space] <=> CO2 [periplasm]. CO2 transport via diffusion (extracellular to periplasm), encoded by WP_031574185.1.
- Co2+ [extracellular space] <=> Co2+ [periplasm]. Cobalt (Co+2) transport via diffusion (extracellular to periplasm), encoded by WP_031574185.1.
- Cu2+ [extracellular space] <=> Cu2+ [periplasm]. Copper (Cu+2) transport via diffusion (extracellular to periplasm), encoded by WP_031574185.1.
- D Arabinose [extracellular space] <=> D Arabinose [periplasm]. D-arabinose transport via diffusion (extracellular to periplasm), encoded by WP_081827651.1.
- Decanoate (n-C10:0) [extracellular space] <=> Decanoate (n-C10:0) [periplasm]. Decanoate transport via diffusion (extracellular to periplasm), no gene assigned.
- Ethanol [extracellular space] <=> Ethanol [periplasm]. Ethanol transport via diffusion (extracellular to periplasm), encoded by WP_031574185.1.
- Fe2+ [extracellular space] <=> Fe2+ [periplasm]. Iron (II) transport via diffusion (extracellular to periplasm), encoded by WP_031574185.1.
- Fe3+ [extracellular space] <=> Fe3+ [periplasm]. Iron (III) transport via diffusion (extracellular to periplasm), encoded by WP_031574185.1.
- Fructoselysine [extracellular space] <=> Fructoselysine [periplasm]. Fructoselysine transporter via diffusion (extracellular), no gene assigned.
- D-Fructose [extracellular space] <=> D-Fructose [periplasm]. D-fructose transport via diffusion (extracellular to periplasm), no gene assigned.
- D-Galacturonate [extracellular space] <=> D-Galacturonate [periplasm]. D-galacturonate transport via diffusion (extracellular to periplasm), encoded by WP_031574185.1.
- D-Glucuronate [extracellular space] <=> D-Glucuronate [periplasm]. D-glucuronat transport via diffusion (extracellular to periplasm), encoded by WP_031574185.1.
- L-Glutamate [extracellular space] <=> L-Glutamate [periplasm]. L-glutamate transport via diffusion (extracellular to periplasm), no gene assigned.
- Glycerol [extracellular space] <=> Glycerol [periplasm]. Glycerol transport via diffusion (extracellular to periplasm), encoded by WP_031574185.1.
- H2O [extracellular space] <=> H2O [periplasm]. H2O transport via diffusion (extracellular to periplasm), encoded by WP_031574185.1 (can also be spontaneous).
- Hydrogen sulfide [extracellular space] <=> Hydrogen sulfide [periplasm]. H2s transport via diffusion (extracellular to periplasm), no gene assigned.
- H2 [extracellular space] <=> H2 [periplasm]. Hydrogen transport via diffusion (extracellular to periplasm), encoded by WP_031574185.1.
- L-Histidine [extracellular space] <=> L-Histidine [periplasm]. L-histidine transport via diffusion (extracellular to periplasm), no gene assigned.
- H+ [extracellular space] <=> H+ [periplasm]. Proton transport via diffusion (extracellular to periplasm), encoded by WP_031574185.1.
- Hexanoate (n-C6:0) [extracellular space] <=> Hexanoate (n-C6:0) [periplasm]. Hexanoate transport via diffusion (extracellular to periplasm), no gene assigned.
- Hypoxanthine [extracellular space] <=> Hypoxanthine [periplasm]. Hypoxanthine transport via diffusion (extracellular to periplasm), encoded by WP_031574185.1.
- L-Isoleucine [extracellular space] <=> L-Isoleucine [periplasm]. L-isoleucine transport via diffusion (extracellular to periplasm), encoded by WP_031574185.1.
- Potassium [extracellular space] <=> Potassium [periplasm]. Potassium transport via diffusion (extracellular to periplasm), encoded by WP_031574185.1.
- L-alanine-L-glutamate [extracellular space] <=> L-alanine-L-glutamate [periplasm]. L-alanyl-L-glutamate transport via diffusion (extracellular to periplasm), no gene assigned.
- L-Leucine [extracellular space] <=> L-Leucine [periplasm]. L-leucine transport via diffusion (extracellular to periplasm), encoded by WP_031574185.1.
- L-Lysine [extracellular space] <=> L-Lysine [periplasm]. L-lysine transport via diffusion (extracellular to periplasm), encoded by WP_031574185.1.
- Melibiose [extracellular space] <=> Melibiose [periplasm]. Melibiose transport via diffusion (extracellular to periplasm), no gene assigned.
- Methanol [extracellular space] <=> Methanol [periplasm]. Methanol transport via diffusion (extracellular to periplasm), encoded by WP_031574185.1.
- Magnesium [extracellular space] <=> Magnesium [periplasm]. Magnesium (Mg+2) transport via diffusion (extracellular to periplasm), encoded by WP_031574185.1.
- Mn2+ [extracellular space] <=> Mn2+ [periplasm]. Manganese (Mn+2) transport via diffusion (extracellular to periplasm), encoded by WP_031574185.1.
- Nitrous oxide [extracellular space] <=> Nitrous oxide [periplasm]. Nitrious oxide transport via diffusion (extracellular to periplasm), no gene assigned.
- Sodium [extracellular space] <=> Sodium [periplasm]. Sodium transport via diffusion (extracellular to periplasm), encoded by WP_031574185.1.
- Ammonium [extracellular space] <=> Ammonium [periplasm]. Ammonia transport via diffusion (extracellular to periplasm), encoded by WP_031574185.1 (can also be spontaneous).
- Nickel [extracellular space] <=> Nickel [periplasm]. Nickel transport via diffusion (extracellular to periplasm), encoded by WP_031574185.1.
- Nitrite [extracellular space] <=> Nitrite [periplasm]. Nitrite transport via diffusion (extracellular to periplasm), encoded by WP_031574185.1.
- Nitrate [extracellular space] <=> Nitrate [periplasm]. Nitrate transport via diffusion (extracellular to periplasm), encoded by WP_031574185.1.
- Octanoate (n-C8:0) [extracellular space] <=> Octanoate (n-C8:0) [periplasm]. Octanoate transport via diffusion (extracellular to periplasm), no gene assigned.
- Ornithine [extracellular space] <=> Ornithine [periplasm]. Ornithine transport via diffusion (extracellular to periplasm), no gene assigned.
- Phosphate [extracellular space] <=> Phosphate [periplasm]. Phosphate transport via diffusion (extracellular to periplasm), encoded by WP_031574185.1.
- Propionate (n-C3:0) [extracellular space] <=> Propionate (n-C3:0) [periplasm]. Propionate transport via diffusion, encoded by WP_031574185.1.
- L-Prolinylglycine [extracellular space] <=> L-Prolinylglycine [periplasm]. L-Prolinylglycine transport via diffusion (extracellular to periplasm), no gene assigned.
- Pyruvate [extracellular space] <=> Pyruvate [periplasm]. Pyruvate transport via diffusion (extracellular to periplasm), encoded by WP_031574185.1.
- Raffinose [extracellular space] <=> Raffinose [periplasm]. Raffinose transport transport via diffusion extracellular to periplasm, encoded by WP_081827651.1.
- D-Ribose [extracellular space] <=> D-Ribose [periplasm]. Ribose transport via diffusion (extracellular to periplasm), no gene assigned.
- Sulfite [extracellular space] <=> Sulfite [periplasm]. Sulfite transport via diffusion (extracellular to periplasm), encoded by WP_031574185.1.
- Sulfate [extracellular space] <=> Sulfate [periplasm]. Sulfate transport via diffusion (extracellular to periplasm), encoded by WP_031574185.1.
- Sucrose [extracellular space] <=> Sucrose [periplasm]. Sucrose transport transport via diffusion (extracellular to periplasm), no gene assigned.
- Trehalose [extracellular space] <=> Trehalose [periplasm]. Trehalose transport via diffusion (extracellular to periplasm), no gene assigned.
- Thiosulfate [extracellular space] <=> Thiosulfate [periplasm]. Thiosulfate transport via diffusion (extracellular to periplasm), encoded by WP_031574185.1.
- L-Valine [extracellular space] <=> L-Valine [periplasm]. L-valine transport via diffusion (extracellular to periplasm), encoded by WP_031574185.1.
- Zinc [extracellular space] <=> Zinc [periplasm]. Zinc (Zn+2) transport via diffusion (extracellular to periplasm), encoded by WP_031574185.1.